Carbohydrate-active enzymes of one genome, by CAZy family (locus or protein name [GenBank protein]).
Glycoside Hydrolases (GH) in 98 proteins; GlycosylTransferases (GT) in 65 proteins; Polysaccharide Lyases (PL) in 5 proteins; Carbohydrate Esterases (CE) in 9 proteins; Auxiliary Activitys (AA) in 5 proteins; Carbohydrate-Binding Modules (CBM) in 47 proteins

GH1 (6): LEL86_20475 [UCA54496.1]; LEL86_29590 [UCA53187.1]; LEL86_27200 [UCA52748.1]; LEL86_24180 [UCA52202.1]; LEL86_33505 [UCA53894.1]; LEL86_06430 [UCA48934.1]
GH2 (1): LEL86_16700 [UCA50826.1]
GH2+CBM42 (1): LEL86_16710 [UCA50828.1]
GH3 (3): LEL86_32960 [UCA53798.1]; LEL86_28810 [UCA53044.1]; LEL86_06765 [UCA48999.1]
GH4 (2): LEL86_22120 [UCA51810.1]; LEL86_07210 [UCA49077.1]
GH5 (2): LEL86_28565 [UCA53000.1]; LEL86_23715 [UCA52113.1]
GH6 (4): LEL86_17990 [UCA54475.1]; LEL86_06215 [UCA54365.1]; LEL86_13440 [UCA50236.1]; LEL86_27965 [UCA52886.1]
GH13 (6): LEL86_15090 [UCA50531.1]; LEL86_24145 (TreY) [UCA52195.1]; LEL86_27830 [UCA52860.1]; LEL86_15105 [UCA50534.1]; LEL86_27835 (TreS) [UCA52861.1]; LEL86_09410 [UCA49480.1]
GH13+CBM20 (1): LEL86_09420 [UCA49482.1]
GH13+CBM41+CBM41+CBM48+GH13 (1): LEL86_09425 (PulA) [UCA49483.1]
GH15 (2): LEL86_11760 [UCA49925.1]; LEL86_11425 [UCA49863.1]
GH16 (1): LEL86_16065 [UCA50706.1]
GH18 (3): LEL86_29760 [UCA53214.1]; LEL86_13560 [UCA50258.1]; LEL86_17285 [UCA50929.1]
GH18+CBM5 (1): LEL86_13465 [UCA50241.1]
GH20 (4): LEL86_30875 [UCA53420.1]; LEL86_23615 [UCA52094.1]; LEL86_16525 [UCA50792.1]; LEL86_05590 [UCA48781.1]
GH23 (1): LEL86_01550 [UCA54308.1]
GH25 (2): LEL86_17495 [UCA50971.1]; LEL86_06905 [UCA49023.1]
GH29 (1): LEL86_24175 [UCA52201.1]
GH30+CBM13 (1): LEL86_17915 [UCA51049.1]
GH31 (1): LEL86_13715 [UCA50289.1]
GH31+CBM51 (1): LEL86_12375 [UCA50041.1]
GH35 (1): LEL86_10610 [UCA49710.1]
GH38 (1): LEL86_23830 [UCA52135.1]
GH43 (1): LEL86_03220 [UCA54327.1]
GH43+CBM91 (1): LEL86_03315 [UCA48375.1]
GH55 (1): LEL86_29465 [UCA53163.1]
GH64 (2): LEL86_27025 [UCA54566.1]; LEL86_21780 [UCA51744.1]
GH65 (1): LEL86_14845 [UCA50491.1]
GH75 (1): LEL86_23300 [UCA52032.1]
GH77 (1): LEL86_07255 (MalQ) [UCA49086.1]
GH81 (1): LEL86_33485 [UCA53890.1]
GH84+CBM32 (1): LEL86_07245 [UCA49084.1]
GH99+CBM6 (1): LEL86_08360 [UCA49286.1]
GH101+CBM51 (1): LEL86_27020 [UCA52718.1]
GH109 (1): LEL86_14630 [UCA50449.1]
GH114 (1): LEL86_17825 [UCA51032.1]
GH154 (1): LEL86_21345 [UCA51665.1]
GH158+CBM32 (1): LEL86_20495 [UCA51516.1]
GH171 (1): LEL86_12190 [UCA50005.1]
GH178 (1): LEL86_08900 [UCA49386.1]
GH184 (3): LEL86_20635 [UCA51541.1]; LEL86_29390 [UCA53148.1]; LEL86_27030 [UCA52719.1]
GH193 (1): LEL86_29595 [UCA53188.1]
GHnc (7): LEL86_17630 [UCA50997.1]; LEL86_30065 [UCA53269.1]; LEL86_21965 [UCA51780.1]; LEL86_19670 [UCA51366.1]; LEL86_23750 [UCA52120.1]; LEL86_11560 [UCA49890.1]; LEL86_10730 [UCA49732.1]
GHnc+CBM50 (3): LEL86_20440 [UCA51506.1]; LEL86_04765 [UCA48636.1]; LEL86_04760 [UCA48635.1]
GT1 (3): LEL86_24100 (MgT) [UCA52186.1]; LEL86_18470 [UCA51146.1]; LEL86_14745 (fragment) [UCA50471.1]
GT2 (20): LEL86_35385 [UCA54233.1]; LEL86_13585 [UCA50263.1]; LEL86_30755 [UCA53396.1]; LEL86_28855 [UCA53053.1]; LEL86_28880 [UCA53058.1]; LEL86_27140 [UCA52739.1]; LEL86_16425 [UCA50775.1]; LEL86_29720 [UCA53208.1]; LEL86_30785 [UCA53402.1]; LEL86_17130 [UCA50900.1]; LEL86_33560 [UCA53903.1]; LEL86_27985 [UCA52890.1]; LEL86_06225 [UCA48899.1]; LEL86_07565 [UCA49139.1]; LEL86_05400 [UCA48746.1]; LEL86_06595 [UCA48965.1]; LEL86_07625 [UCA49151.1]; LEL86_05385 [UCA48743.1]; LEL86_05365 [UCA48739.1]; LEL86_05100 [UCA48694.1]
GT4 (18): LEL86_19610 [UCA54487.1]; LEL86_28845 [UCA53051.1]; LEL86_25120 [UCA52375.1]; LEL86_11880 [UCA49947.1]; LEL86_19635 [UCA51359.1]; LEL86_15965 [UCA50687.1]; LEL86_13100 [UCA50169.1]; LEL86_11700 [UCA49913.1]; LEL86_26570 [UCA52642.1]; LEL86_25100 [UCA52371.1]; LEL86_14740 [UCA50470.1]; LEL86_24660 [UCA52289.1]; LEL86_29210 [UCA53115.1]; LEL86_01925 (MshA) [UCA48122.1]; LEL86_09930 [UCA49580.1]; LEL86_07575 [UCA49141.1]; LEL86_08890 [UCA49384.1]; LEL86_05395 [UCA48745.1]
GT20 (1): LEL86_33690 [UCA53923.1]
GT28 (3): LEL86_23225 (MurG) [UCA52019.1]; LEL86_06360 [UCA48920.1]; LEL86_10185 (MurG) [UCA49628.1]
GT35 (1): LEL86_27825 (GlgP) [UCA52859.1]
GT39 (1): LEL86_04215 [UCA48535.1]
GT51 (4): LEL86_34215 [UCA54019.1]; LEL86_30015 [UCA53259.1]; LEL86_00140 [UCA47803.1]; LEL86_05905 [UCA48841.1]
GT81 (1): LEL86_33685 [UCA54659.1]
GT87 (1): LEL86_08740 [UCA49358.1]
GT119 (4): LEL86_10180 (FtsW) [UCA49627.1]; LEL86_07525 (RodA) [UCA49131.1]; LEL86_00410 [UCA47851.1]; LEL86_28415 [UCA52971.1]
GT121 (1): LEL86_19620 [UCA51356.1]
GTnc (6): LEL86_21700 [UCA54515.1]; LEL86_20025 [UCA51429.1]; LEL86_30110 [UCA53276.1]; LEL86_09045 [UCA49411.1]; LEL86_05165 [UCA48704.1]; LEL86_05390 [UCA48744.1]
PL1 (2): LEL86_03325 [UCA48377.1]; LEL86_03330 [UCA48378.1]
PL8 (1): LEL86_18845 [UCA51208.1]
PL14 (1): LEL86_16520 [UCA50791.1]
PL31 (1): LEL86_10760 [UCA49738.1]
CE1 (1): LEL86_22995 [UCA51979.1]
CE4 (2): LEL86_28500 [UCA54583.1]; LEL86_20280 [UCA51475.1]
CE4+GT2 (1): LEL86_05490 [UCA48762.1]
CE9 (1): LEL86_02245 (NagA) [UCA48185.1]
CE12 (1): LEL86_24655 [UCA52288.1]
CE14 (3): LEL86_15560 [UCA54449.1]; LEL86_30370 (McA) [UCA53325.1]; LEL86_29480 (MshB) [UCA53166.1]
AA10 (5): LEL86_15190 [UCA50547.1]; LEL86_17700 [UCA51009.1]; LEL86_12015 [UCA49971.1]; LEL86_06440 [UCA48936.1]; LEL86_06245 [UCA48901.1]
CBM2+GH18 (1): LEL86_28135 [UCA52918.1]
CBM3+GHnc (1): LEL86_23620 [UCA54531.1]
CBM5+GH19 (1): LEL86_34555 [UCA54081.1]
CBM6 (3): LEL86_22565 [UCA51897.1]; LEL86_21465 [UCA51686.1]; LEL86_08355 [UCA49285.1]
CBM11+GH3 (1): LEL86_27195 [UCA52747.1]
CBM12 (2): LEL86_02275 [UCA54312.1]; LEL86_02270 [UCA48190.1]
CBM12+GH19 (1): LEL86_21160 [UCA54507.1]
CBM13 (3): LEL86_29995 [UCA53255.1]; LEL86_15475 [UCA50601.1]; LEL86_22635 [UCA51911.1]
CBM16+GH18 (2): LEL86_30210 [UCA54609.1]; LEL86_26465 [UCA52621.1]
CBM25+CBM25+GH13 (1): LEL86_16750 [UCA50835.1]
CBM32+CBM32+CBM32+GH87 (1): LEL86_15110 [UCA50535.1]
CBM32+CBM32+GH16 (1): LEL86_17210 [UCA50916.1]
CBM32+CBM32+GH87 (1): LEL86_15095 [UCA50532.1]
CBM32+GH55 (1): LEL86_17205 [UCA50915.1]
CBM35 (3): LEL86_35495 [UCA54252.1]; LEL86_18035 [UCA51071.1]; LEL86_02230 [UCA48182.1]
CBM48+GH13 (4): LEL86_24185 (TreZ) [UCA54535.1]; LEL86_27845 (GlgB) [UCA52863.1]; LEL86_27775 (GlgX) [UCA52850.1]; LEL86_24140 (GlgX) [UCA52194.1]
CBM50 (2): LEL86_21630 [UCA51715.1]; LEL86_27680 [UCA52834.1]
CBM50+GHnc (1): LEL86_19390 [UCA51312.1]
CBM67+GH78 (1): LEL86_19795 [UCA51388.1]
CBMnc+GH92 (1): LEL86_24740 [UCA52304.1]

Name of this entry: Streptomyces sp. WA6-1-16.